NAD Metabolism in Flavobacterium columnare ATCC 49512
Subsystem of EMBL GEMs Flavobacterium columnare ATCC 49512, a genome-scale metabolic model of Flavobacterium columnare ATCC 49512. It holds 7 reactions and 6 genes.
The model file names no subsystems; reactions are grouped by the subsystem or pathway that their identifiers have in BiGG, VMH, KEGG or MetaCyc, so a group may be only a fragment of its pathway.

- ATP + Deamino-NAD+ + L-Glutamine + H2O → AMP + L-Glutamate + H+ + NAD+ + Diphosphate in the cytosol. Nicotinate-mononucleotide adenylyltransferase (EC 6.3.5.1), encoded by WP_014164904.1.
- ATP + Nicotinate D-ribonucleoside → ADP + H+ + Nicotinate D-ribonucleotide in the cytosol. Nicotinate D-ribonucleotide synthase (ATP) (EC 2.7.1.173), no gene assigned.
- H2O + Nicotinate D-ribonucleotide → Phosphate + Nicotinate D-ribonucleoside in the cytosol. 5'-nucleotidase (EC 3.1.3.5), encoded by WP_014164965.1 or HUE53_RS10605 [WP_014165517_1].
- H2O + NMN → Phosphate + N Ribosylnicotinamide C11H15N2O5 in the cytosol. Nicotinamide ribonucleotide phosphohydrolase (EC 3.1.3.5), encoded by WP_014164965.1 or HUE53_RS10605 [WP_014165517_1].
- Phosphate + N Ribosylnicotinamide C11H15N2O5 ⇌ H+ + Nicotinamide + Alpha-D-Ribose 1-phosphate in the cytosol. Purine nucleoside phosphorylase (EC 2.4.2.1), encoded by HUE53_RS13720 [WP_014164348_1] or HUE53_RS13015 [WP_014164479_1].
- H+ + Nicotinamide + 5-Phospho-alpha-D-ribose 1-diphosphate → NMN + Diphosphate in the cytosol. NMN synthetase (EC 2.4.2.12), encoded by WP_014166637.1.
- H+ + Nicotinate + Alpha-D-Ribose 1-phosphate → Phosphate + Nicotinate D-ribonucleoside in the cytosol. Nucleotide phosphatase (EC 2.4.2.1), encoded by HUE53_RS13720 [WP_014164348_1].

Genes: WP_014164904.1, WP_014164965.1, HUE53_RS10605, WP_014166637.1, HUE53_RS13720, HUE53_RS13015